Organism: Streptococcus pasteurianus ATCC 43144. Proteins placed by automatic annotation (unreviewed entries).

Sub-pathway: D-galactose 6-phosphate and beta-D-glucose from lactose 6-phosphate
Step 1 of 1: 6-phospho-beta-galactosidase (EC 3.2.1.85). Genes: lacG.1 (SGPB_0173, F5X4G9), lacG.2 (SGPB_0910, F5X6E7)
  a 6-phospho-beta-D-galactoside + H2O = D-galactose 6-phosphate + an alcohol [RHEA:24568]

Pathway: lactose degradation (carbohydrate metabolism) in Streptococcus pasteurianus ATCC 43144.
